Organism: Kribbella voronezhensis. Proteins placed by automatic annotation (unreviewed entries).

Sub-pathway: L-seryl-tRNA(Sec) from L-serine and tRNA(Sec)
Step 1 of 1: serine--tRNA ligase (EC 6.1.1.11). Genes: serS (EV138_3221, A0A4R7TDQ9)
  tRNA(Sec) + L-serine + ATP = L-seryl-tRNA(Sec) + AMP + diphosphate + H(+) [RHEA:42580]
  tRNA(Ser) + L-serine + ATP = L-seryl-tRNA(Ser) + AMP + diphosphate + H(+) [RHEA:12292]

Pathway: selenocysteinyl-tRNA(Sec) biosynthesis (aminoacyl-trna biosynthesis) in Kribbella voronezhensis.
